Organism: Homo sapiens
Evidence: text mining, prediction, high-throughput screens or automatic expansion of pathway diagrams; not curated as such by hand

Text-mined or predicted regulation:
- CCNB1 (G2/mitotic-specific cyclin-B1) acts on [this gene product] [Sparser; PMID 28569838]
- NCOR1 (Nuclear receptor corepressor 1) induces transcription of [this gene product] [ExTRI; PMID 12080054]
- NR6A1 (Nuclear receptor subfamily 6 group A member 1) induces transcription of [this gene product] [ExTRI; PMID 12080054]
- TP53 (Cellular tumor antigen p53) induces transcription of [this gene product] [ExTRI, GEREDB, PAZAR, DoRothEA confidence D; PMID 19433585]
- Transcription factors without a cited paper, each regulates transcription of [this gene product]: BACH2, HBP1, HMBOX1, MEIS1, SNAPC4, SREBF1, TBP, TGIF2, ZBTB33, ZEB2 [ReMap, DoRothEA confidence D]; CEBPA, CTCF, EGR1, ETS1, FOS, GATA2, GATA3, HNF4A, STAT1, TFAP2C [PAZAR, DoRothEA confidence D]; E2F1 [PAZAR, ReMap, DoRothEA confidence B]; FOXP1 [ARACNe-GTEx, PAZAR, DoRothEA confidence D]; GTF2B [ENCODE-proximal]; NRF1 [ARACNe-GTEx, ReMap, DoRothEA confidence C]
- Phosphorylation at Ser140 by ATM [Sparser; PMID 21037856]
- Phosphorylation at Ser402 by ATM [Sparser; PMID 21037856]
- Phosphorylation at Ser419 by ATM [Sparser; PMID 21037856]
- Phosphorylation at Ser677 by CCNB1 [Sparser; PMID 28569838]

Target: UIMC1
Identifier: Q96RL1
Protein name: BRCA1-A complex subunit RAP80